UMP biosynthesis via de novo pathway in Penicillium rubens Wisconsin 54-1255

Class: Pyrimidine metabolism. Proteins placed by automatic annotation (unreviewed entries).

Sub-pathway: (S)-dihydroorotate from bicarbonate
Step 2 of 3: aspartate carbamoyltransferase (EC 2.1.3.2); carbamoyl-phosphate synthase (glutamine-hydrolyzing) (EC 6.3.5.5); carbamoyl-phosphate synthase (ammonia) (EC 6.3.4.16); glutaminase (EC 3.5.1.2). Genes: Pc21g21940 (B6HMK8)
  carbamoyl phosphate + L-aspartate = N-carbamoyl-L-aspartate + phosphate + H(+) [RHEA:20013]
  hydrogencarbonate + L-glutamine + 2 ATP + H2O = carbamoyl phosphate + L-glutamate + 2 ADP + phosphate + 2 H(+) [RHEA:18633]
  hydrogencarbonate + NH4(+) + 2 ATP = carbamoyl phosphate + 2 ADP + phosphate + 2 H(+) [RHEA:18029]
  L-glutamine + H2O = L-glutamate + NH4(+) [RHEA:15889]

Sub-pathway: orotate from (S)-dihydroorotate (quinone route)
Step 1 of 1: dihydroorotate dehydrogenase (quinone) (EC 1.3.5.2). Genes: Pc22g21410 (B6HSH6)
  (S)-dihydroorotate + a quinone = orotate + a quinol [RHEA:30187]

Sub-pathway: UMP from orotate
Step 1 of 2: orotate phosphoribosyltransferase (EC 2.4.2.10). Genes: Pc15g00490 (B6H6J5)
  orotidine 5'-phosphate + diphosphate = orotate + 5-phospho-alpha-D-ribose 1-diphosphate [RHEA:10380]
Step 2 of 2: orotidine-5'-phosphate decarboxylase (EC 4.1.1.23). Genes: pyrG (PCH_Pc13g04420, B6H2A4)
  orotidine 5'-phosphate + H(+) = UMP + CO2 [RHEA:11596]

Not placed at a step:
Other members. Genes: Pc06g00380 (B6GVY3)
